Organism: Salix purpurea
Source: PlantRegMap
Method: promoter scan with the factor's binding motif, no further support

Genes with the motif in their promoter (768):
SapurV1A.0001s0040 SapurV1A.0001s0050 SapurV1A.0001s0300 SapurV1A.0001s0780 SapurV1A.0001s1020 SapurV1A.0001s1550 SapurV1A.0001s1610 SapurV1A.0001s1760 SapurV1A.0001s2570 SapurV1A.0001s2910 SapurV1A.0002s0100 SapurV1A.0002s0150 SapurV1A.0002s0180 SapurV1A.0002s0500 SapurV1A.0002s0700 SapurV1A.0002s0720 SapurV1A.0003s0610 SapurV1A.0004s0320 SapurV1A.0005s0680 SapurV1A.0005s0790 SapurV1A.0005s0870 SapurV1A.0006s1530 SapurV1A.0007s1240 SapurV1A.0008s0540 SapurV1A.0008s0810
SapurV1A.0009s0570 SapurV1A.0009s0980 SapurV1A.0009s1110 SapurV1A.0010s0860 SapurV1A.0010s1060 SapurV1A.0010s1150 SapurV1A.0011s0630 SapurV1A.0012s0710 SapurV1A.0013s0050 SapurV1A.0013s1020 SapurV1A.0014s0220 SapurV1A.0014s0520 SapurV1A.0014s1190 SapurV1A.0015s0590 SapurV1A.0015s0630 SapurV1A.0015s0860 SapurV1A.0016s0110 SapurV1A.0017s0010 SapurV1A.0017s0160 SapurV1A.0017s0230 SapurV1A.0017s0760 SapurV1A.0017s1060 SapurV1A.0018s0350 SapurV1A.0018s0840 SapurV1A.0019s0050
SapurV1A.0019s0570 SapurV1A.0019s0650 SapurV1A.0019s0740 SapurV1A.0019s0910 SapurV1A.0019s1130 SapurV1A.0020s0170 SapurV1A.0021s0620 SapurV1A.0023s0070 SapurV1A.0023s0580 SapurV1A.0023s0850 SapurV1A.0023s0870 SapurV1A.0024s0220 SapurV1A.0024s0320 SapurV1A.0024s0880 SapurV1A.0025s0380 SapurV1A.0025s0410 SapurV1A.0025s0520 SapurV1A.0027s0080 SapurV1A.0027s0320 SapurV1A.0027s0680 SapurV1A.0027s0690 SapurV1A.0027s0920 SapurV1A.0029s0490 SapurV1A.0029s0760 SapurV1A.0032s0620
SapurV1A.0033s0240 SapurV1A.0034s0110 SapurV1A.0034s0260 SapurV1A.0035s0920 SapurV1A.0036s0870 SapurV1A.0037s0120 SapurV1A.0037s0480 SapurV1A.0037s0510 SapurV1A.0041s0320 SapurV1A.0041s0600 SapurV1A.0043s0070 SapurV1A.0045s0730 SapurV1A.0046s0220 SapurV1A.0046s0390 SapurV1A.0047s0460 SapurV1A.0048s0400 SapurV1A.0048s0530 SapurV1A.0049s0160 SapurV1A.0050s0120 SapurV1A.0050s0440 SapurV1A.0051s0710 SapurV1A.0056s0150 SapurV1A.0056s0310 SapurV1A.0057s0140 SapurV1A.0057s0320
SapurV1A.0058s0040 SapurV1A.0059s0080 SapurV1A.0059s0210 SapurV1A.0060s0750 SapurV1A.0063s0130 SapurV1A.0064s0220 SapurV1A.0065s0200 SapurV1A.0066s0220 SapurV1A.0067s0200 SapurV1A.0067s0220 SapurV1A.0067s0300 SapurV1A.0067s0330 SapurV1A.0067s0550 SapurV1A.0069s0080 SapurV1A.0070s0280 SapurV1A.0072s0630 SapurV1A.0072s0650 SapurV1A.0073s0480 SapurV1A.0075s0130 SapurV1A.0076s0260 SapurV1A.0077s0380 SapurV1A.0077s0490 SapurV1A.0079s0050 SapurV1A.0079s0150 SapurV1A.0079s0340
SapurV1A.0080s0540 SapurV1A.0081s0300 SapurV1A.0081s0450 SapurV1A.0081s0630 SapurV1A.0083s0060 SapurV1A.0083s0490 SapurV1A.0084s0470 SapurV1A.0084s0550 SapurV1A.0084s0620 SapurV1A.0085s0060 SapurV1A.0086s0430 SapurV1A.0087s0200 SapurV1A.0088s0110 SapurV1A.0088s0200 SapurV1A.0089s0370 SapurV1A.0092s0060 SapurV1A.0092s0380 SapurV1A.0093s0130 SapurV1A.0093s0610 SapurV1A.0094s0200 SapurV1A.0095s0390 SapurV1A.0096s0370 SapurV1A.0098s0070 SapurV1A.0098s0130 SapurV1A.0098s0490
SapurV1A.0099s0260 SapurV1A.0100s0040 SapurV1A.0101s0290 SapurV1A.0102s0450 SapurV1A.0107s0410 SapurV1A.0110s0110 SapurV1A.0110s0370 SapurV1A.0110s0390 SapurV1A.0111s0120 SapurV1A.0111s0140 SapurV1A.0111s0260 SapurV1A.0113s0210 SapurV1A.0113s0350 SapurV1A.0113s0430 SapurV1A.0114s0400 SapurV1A.0115s0200 SapurV1A.0117s0070 SapurV1A.0117s0270 SapurV1A.0117s0350 SapurV1A.0118s0550 SapurV1A.0119s0040 SapurV1A.0120s0050 SapurV1A.0120s0220 SapurV1A.0121s0110 SapurV1A.0121s0120
SapurV1A.0122s0150 SapurV1A.0122s0370 SapurV1A.0123s0160 SapurV1A.0124s0170 SapurV1A.0124s0490 SapurV1A.0125s0570 SapurV1A.0126s0190 SapurV1A.0127s0110 SapurV1A.0128s0060 SapurV1A.0128s0130 SapurV1A.0128s0230 SapurV1A.0130s0290 SapurV1A.0131s0440 SapurV1A.0132s0100 SapurV1A.0132s0130 SapurV1A.0133s0320 SapurV1A.0133s0390 SapurV1A.0135s0280 SapurV1A.0135s0300 SapurV1A.0136s0130 SapurV1A.0137s0070 SapurV1A.0138s0060 SapurV1A.0138s0140 SapurV1A.0139s0200 SapurV1A.0141s0030
SapurV1A.0141s0040 SapurV1A.0141s0070 SapurV1A.0144s0230 SapurV1A.0147s0330 SapurV1A.0148s0090 SapurV1A.0149s0050 SapurV1A.0149s0220 SapurV1A.0149s0430 SapurV1A.0149s0510 SapurV1A.0153s0450 SapurV1A.0153s0630 SapurV1A.0154s0070 SapurV1A.0154s0230 SapurV1A.0154s0330 SapurV1A.0155s0130 SapurV1A.0155s0180 SapurV1A.0158s0250 SapurV1A.0159s0310 SapurV1A.0162s0430 SapurV1A.0163s0040 SapurV1A.0166s0470 SapurV1A.0167s0110 SapurV1A.0168s0290 SapurV1A.0168s0500 SapurV1A.0171s0090
SapurV1A.0172s0300 SapurV1A.0172s0330 SapurV1A.0172s0340 SapurV1A.0173s0010 SapurV1A.0173s0230 SapurV1A.0178s0020 SapurV1A.0179s0030 SapurV1A.0179s0110 SapurV1A.0179s0150 SapurV1A.0179s0210 SapurV1A.0181s0290 SapurV1A.0182s0280 SapurV1A.0184s0190 SapurV1A.0185s0120 SapurV1A.0186s0020 SapurV1A.0186s0100 SapurV1A.0186s0110 SapurV1A.0187s0090 SapurV1A.0188s0020 SapurV1A.0188s0190 SapurV1A.0188s0360 SapurV1A.0189s0320 SapurV1A.0190s0070 SapurV1A.0191s0300 SapurV1A.0193s0160
SapurV1A.0194s0260 SapurV1A.0195s0260 SapurV1A.0198s0080 SapurV1A.0198s0370 SapurV1A.0198s0400 SapurV1A.0198s0410 SapurV1A.0200s0160 SapurV1A.0200s0330 SapurV1A.0201s0030 SapurV1A.0202s0200 SapurV1A.0202s0290 SapurV1A.0203s0260 SapurV1A.0204s0220 SapurV1A.0204s0260 SapurV1A.0206s0320 SapurV1A.0207s0210 SapurV1A.0209s0160 SapurV1A.0209s0310 SapurV1A.0210s0060 SapurV1A.0211s0260 SapurV1A.0212s0180 SapurV1A.0213s0250 SapurV1A.0213s0330 SapurV1A.0214s0350 SapurV1A.0215s0210
SapurV1A.0218s0450 SapurV1A.0220s0010 SapurV1A.0226s0030 SapurV1A.0227s0240 SapurV1A.0230s0050 SapurV1A.0230s0220 SapurV1A.0232s0130 SapurV1A.0233s0360 SapurV1A.0241s0060 SapurV1A.0243s0040 SapurV1A.0245s0140 SapurV1A.0246s0140 SapurV1A.0250s0360 SapurV1A.0250s0370 SapurV1A.0251s0050 SapurV1A.0252s0040 SapurV1A.0252s0280 SapurV1A.0253s0180 SapurV1A.0255s0080 SapurV1A.0256s0040 SapurV1A.0259s0230 SapurV1A.0261s0030 SapurV1A.0261s0050 SapurV1A.0263s0030 SapurV1A.0263s0040
SapurV1A.0266s0350 SapurV1A.0267s0090 SapurV1A.0268s0140 SapurV1A.0269s0220 SapurV1A.0271s0020 SapurV1A.0272s0090 SapurV1A.0272s0250 SapurV1A.0275s0060 SapurV1A.0277s0180 SapurV1A.0277s0320 SapurV1A.0280s0290 SapurV1A.0282s0060 SapurV1A.0283s0280 SapurV1A.0288s0130 SapurV1A.0289s0090 SapurV1A.0289s0170 SapurV1A.0292s0240 SapurV1A.0294s0240 SapurV1A.0298s0020 SapurV1A.0301s0010 SapurV1A.0301s0160 SapurV1A.0302s0040 SapurV1A.0304s0010 SapurV1A.0304s0020 SapurV1A.0309s0080
SapurV1A.0310s0010 SapurV1A.0311s0100 SapurV1A.0311s0140 SapurV1A.0313s0120 SapurV1A.0316s0100 SapurV1A.0316s0180 SapurV1A.0317s0180 SapurV1A.0317s0310 SapurV1A.0322s0190 SapurV1A.0325s0240 SapurV1A.0330s0250 SapurV1A.0332s0060 SapurV1A.0333s0020 SapurV1A.0338s0040 SapurV1A.0340s0080 SapurV1A.0341s0150 SapurV1A.0345s0290 SapurV1A.0350s0190 SapurV1A.0353s0030 SapurV1A.0353s0180 SapurV1A.0354s0350 SapurV1A.0356s0150 SapurV1A.0359s0120 SapurV1A.0359s0310 SapurV1A.0362s0290
SapurV1A.0366s0040 SapurV1A.0367s0320 SapurV1A.0368s0260 SapurV1A.0368s0300 SapurV1A.0369s0020 SapurV1A.0369s0210 SapurV1A.0371s0330 SapurV1A.0371s0360 SapurV1A.0374s0230 SapurV1A.0375s0030 SapurV1A.0376s0030 SapurV1A.0379s0200 SapurV1A.0379s0330 SapurV1A.0379s0350 SapurV1A.0382s0020 SapurV1A.0383s0060 SapurV1A.0383s0120 SapurV1A.0384s0210 SapurV1A.0386s0130 SapurV1A.0386s0230 SapurV1A.0386s0240 SapurV1A.0390s0270 SapurV1A.0391s0150 SapurV1A.0391s0290 SapurV1A.0392s0280
SapurV1A.0393s0120 SapurV1A.0397s0010 SapurV1A.0398s0020 SapurV1A.0399s0220 SapurV1A.0400s0100 SapurV1A.0403s0300 SapurV1A.0404s0090 SapurV1A.0405s0070 SapurV1A.0405s0080 SapurV1A.0408s0120 SapurV1A.0414s0040 SapurV1A.0416s0050 SapurV1A.0418s0130 SapurV1A.0420s0280 SapurV1A.0421s0100 SapurV1A.0423s0010 SapurV1A.0423s0070 SapurV1A.0423s0080 SapurV1A.0423s0150 SapurV1A.0424s0020 SapurV1A.0424s0160 SapurV1A.0424s0280 SapurV1A.0430s0200 SapurV1A.0431s0030 SapurV1A.0435s0180
SapurV1A.0436s0010 SapurV1A.0436s0160 SapurV1A.0444s0110 SapurV1A.0445s0200 SapurV1A.0449s0150 SapurV1A.0449s0290 SapurV1A.0459s0090 SapurV1A.0468s0210 SapurV1A.0468s0220 SapurV1A.0472s0200 SapurV1A.0477s0040 SapurV1A.0477s0300 SapurV1A.0478s0100 SapurV1A.0478s0110 SapurV1A.0482s0160 SapurV1A.0483s0020 SapurV1A.0485s0180 SapurV1A.0487s0060 SapurV1A.0494s0010 SapurV1A.0495s0030 SapurV1A.0498s0270 SapurV1A.0500s0160 SapurV1A.0504s0070 SapurV1A.0511s0140 SapurV1A.0511s0170
SapurV1A.0511s0180 SapurV1A.0511s0210 SapurV1A.0512s0090 SapurV1A.0514s0080 SapurV1A.0517s0200 SapurV1A.0517s0210 SapurV1A.0523s0140 SapurV1A.0525s0190 SapurV1A.0527s0010 SapurV1A.0527s0150 SapurV1A.0532s0220 SapurV1A.0533s0010 SapurV1A.0535s0040 SapurV1A.0535s0050 SapurV1A.0537s0070 SapurV1A.0547s0050 SapurV1A.0549s0020 SapurV1A.0554s0200 SapurV1A.0555s0090 SapurV1A.0559s0050 SapurV1A.0559s0320 SapurV1A.0570s0010 SapurV1A.0570s0050 SapurV1A.0571s0110 SapurV1A.0571s0130
SapurV1A.0574s0020 SapurV1A.0574s0090 SapurV1A.0574s0220 SapurV1A.0580s0160 SapurV1A.0584s0100 SapurV1A.0586s0060 SapurV1A.0587s0220 SapurV1A.0589s0100 SapurV1A.0594s0140 SapurV1A.0595s0100 SapurV1A.0601s0050 SapurV1A.0603s0030 SapurV1A.0609s0030 SapurV1A.0615s0110 SapurV1A.0627s0080 SapurV1A.0635s0100 SapurV1A.0635s0150 SapurV1A.0643s0030 SapurV1A.0646s0030 SapurV1A.0647s0180 SapurV1A.0653s0040 SapurV1A.0655s0020 SapurV1A.0657s0180 SapurV1A.0661s0060 SapurV1A.0661s0090
SapurV1A.0663s0030 SapurV1A.0665s0010 SapurV1A.0666s0120 SapurV1A.0668s0030 SapurV1A.0677s0170 SapurV1A.0679s0080 SapurV1A.0679s0090 SapurV1A.0682s0100 SapurV1A.0685s0080 SapurV1A.0685s0100 SapurV1A.0685s0120 SapurV1A.0688s0010 SapurV1A.0689s0060 SapurV1A.0691s0150 SapurV1A.0691s0160 SapurV1A.0692s0010 SapurV1A.0699s0130 SapurV1A.0708s0150 SapurV1A.0710s0090 SapurV1A.0710s0100 SapurV1A.0718s0050 SapurV1A.0720s0030 SapurV1A.0722s0030 SapurV1A.0723s0070 SapurV1A.0738s0070
SapurV1A.0744s0070 SapurV1A.0744s0080 SapurV1A.0754s0030 SapurV1A.0754s0160 SapurV1A.0755s0120 SapurV1A.0758s0120 SapurV1A.0763s0020 SapurV1A.0764s0020 SapurV1A.0770s0070 SapurV1A.0773s0090 SapurV1A.0773s0100 SapurV1A.0781s0120 SapurV1A.0787s0010 SapurV1A.0788s0070 SapurV1A.0789s0060 SapurV1A.0790s0060 SapurV1A.0794s0160 SapurV1A.0806s0150 SapurV1A.0808s0140 SapurV1A.0808s0160 SapurV1A.0815s0080 SapurV1A.0816s0100 SapurV1A.0818s0050 SapurV1A.0823s0110 SapurV1A.0827s0030
SapurV1A.0828s0100 SapurV1A.0837s0050 SapurV1A.0838s0120 SapurV1A.0839s0120 SapurV1A.0841s0030 SapurV1A.0855s0090 SapurV1A.0858s0130 SapurV1A.0858s0140 SapurV1A.0860s0100 SapurV1A.0865s0140 SapurV1A.0866s0020 SapurV1A.0870s0190 SapurV1A.0876s0060 SapurV1A.0880s0030 SapurV1A.0881s0080 SapurV1A.0882s0080 SapurV1A.0887s0060 SapurV1A.0888s0050 SapurV1A.0891s0010 SapurV1A.0902s0080 SapurV1A.0904s0030 SapurV1A.0905s0030 SapurV1A.0912s0040 SapurV1A.0914s0080 SapurV1A.0915s0060
SapurV1A.0918s0020 SapurV1A.0920s0070 SapurV1A.0921s0120 SapurV1A.0937s0040 SapurV1A.0948s0060 SapurV1A.0949s0030 SapurV1A.0953s0060 SapurV1A.0956s0070 SapurV1A.0957s0020 SapurV1A.0960s0050 SapurV1A.0960s0060 SapurV1A.0961s0150 SapurV1A.0976s0070 SapurV1A.0997s0120 SapurV1A.0998s0030 SapurV1A.1001s0010 SapurV1A.1014s0030 SapurV1A.1018s0020 SapurV1A.1023s0090 SapurV1A.1034s0090 SapurV1A.1035s0020 SapurV1A.1036s0050 SapurV1A.1037s0090 SapurV1A.1048s0080 SapurV1A.1048s0090
SapurV1A.1065s0060 SapurV1A.1069s0070 SapurV1A.1070s0020 SapurV1A.1070s0150 SapurV1A.1079s0030 SapurV1A.1090s0070 SapurV1A.1100s0110 SapurV1A.1100s0140 SapurV1A.1104s0010 SapurV1A.1104s0030 SapurV1A.1107s0030 SapurV1A.1107s0050 SapurV1A.1108s0040 SapurV1A.1119s0030 SapurV1A.1124s0040 SapurV1A.1124s0120 SapurV1A.1128s0140 SapurV1A.1132s0050 SapurV1A.1148s0020 SapurV1A.1160s0030 SapurV1A.1162s0050 SapurV1A.1175s0020 SapurV1A.1189s0050 SapurV1A.1191s0040 SapurV1A.1195s0010
SapurV1A.1200s0100 SapurV1A.1209s0050 SapurV1A.1210s0010 SapurV1A.1211s0090 SapurV1A.1212s0160 SapurV1A.1221s0110 SapurV1A.1225s0030 SapurV1A.1233s0090 SapurV1A.1242s0060 SapurV1A.1249s0110 SapurV1A.1253s0160 SapurV1A.1258s0100 SapurV1A.1262s0010 SapurV1A.1282s0010 SapurV1A.1289s0030 SapurV1A.1294s0020 SapurV1A.1296s0040 SapurV1A.1301s0040 SapurV1A.1318s0080 SapurV1A.1327s0080 SapurV1A.1331s0020 SapurV1A.1353s0010 SapurV1A.1355s0170 SapurV1A.1357s0070 SapurV1A.1361s0040
SapurV1A.1363s0050 SapurV1A.1376s0020 SapurV1A.1384s0010 SapurV1A.1410s0060 SapurV1A.1412s0120 SapurV1A.1422s0020 SapurV1A.1428s0070 SapurV1A.1430s0090 SapurV1A.1431s0010 SapurV1A.1433s0010 SapurV1A.1458s0090 SapurV1A.1461s0060 SapurV1A.1462s0010 SapurV1A.1469s0020 SapurV1A.1480s0080 SapurV1A.1480s0090 SapurV1A.1483s0040 SapurV1A.1497s0050 SapurV1A.1505s0060 SapurV1A.1506s0040 SapurV1A.1510s0010 SapurV1A.1522s0030 SapurV1A.1529s0010 SapurV1A.1544s0020 SapurV1A.1545s0080
SapurV1A.1567s0010 SapurV1A.1567s0020 SapurV1A.1575s0070 SapurV1A.1588s0020 SapurV1A.1596s0060 SapurV1A.1606s0030 SapurV1A.1617s0090 SapurV1A.1622s0050 SapurV1A.1624s0020 SapurV1A.1635s0030 SapurV1A.1638s0060 SapurV1A.1640s0010 SapurV1A.1648s0050 SapurV1A.1660s0010 SapurV1A.1670s0050 SapurV1A.1688s0030 SapurV1A.1733s0040 SapurV1A.1736s0050 SapurV1A.1755s0020 SapurV1A.1761s0070 SapurV1A.1768s0020 SapurV1A.1786s0040 SapurV1A.1811s0010 SapurV1A.1856s0040 SapurV1A.1895s0010
SapurV1A.1895s0020 SapurV1A.1900s0040 SapurV1A.1955s0030 SapurV1A.1958s0020 SapurV1A.1970s0010 SapurV1A.1994s0010 SapurV1A.2004s0040 SapurV1A.2025s0010 SapurV1A.2044s0010 SapurV1A.2044s0040 SapurV1A.2070s0030 SapurV1A.2079s0010 SapurV1A.2098s0010 SapurV1A.2098s0030 SapurV1A.2114s0010 SapurV1A.2123s0040 SapurV1A.2129s0030 SapurV1A.2163s0030 SapurV1A.2184s0020 SapurV1A.2188s0010 SapurV1A.2199s0050 SapurV1A.2228s0010 SapurV1A.2228s0030 SapurV1A.2232s0010 SapurV1A.2247s0030
SapurV1A.2252s0010 SapurV1A.2261s0040 SapurV1A.2265s0020 SapurV1A.2268s0060 SapurV1A.2273s0010 SapurV1A.2295s0020 SapurV1A.2319s0010 SapurV1A.2320s0010 SapurV1A.2332s0030 SapurV1A.2393s0010 SapurV1A.2425s0030 SapurV1A.2430s0010 SapurV1A.2434s0020 SapurV1A.2447s0010 SapurV1A.2483s0010 SapurV1A.2489s0020 SapurV1A.2516s0040 SapurV1A.2544s0030 SapurV1A.2552s0010 SapurV1A.2571s0020 SapurV1A.2581s0010 SapurV1A.2631s0040 SapurV1A.2656s0020 SapurV1A.2675s0020 SapurV1A.2688s0010
SapurV1A.2719s0010 SapurV1A.2855s0010 SapurV1A.2893s0010 SapurV1A.2930s0020 SapurV1A.2954s0020 SapurV1A.2986s0010 SapurV1A.2986s0020 SapurV1A.3002s0010 SapurV1A.3069s0030 SapurV1A.3109s0030 SapurV1A.3204s0030 SapurV1A.3210s0020 SapurV1A.3282s0020 SapurV1A.3292s0010 SapurV1A.3339s0010 SapurV1A.3371s0020 SapurV1A.3484s0010 SapurV1A.3508s0010 SapurV1A.3542s0010 SapurV1A.3627s0010 SapurV1A.3924s0010 SapurV1A.4072s0010 SapurV1A.4137s0010 SapurV1A.4265s0010 SapurV1A.4312s0010
SapurV1A.4335s0010 SapurV1A.4603s0010 SapurV1A.4944s0010 SapurV1A.5012s0020 SapurV1A.5170s0010 SapurV1A.5271s0010 SapurV1A.5312s0010 SapurV1A.5371s0010 SapurV1A.5406s0010 SapurV1A.5603s0010 SapurV1A.5739s0010 SapurV1A.5752s0020 SapurV1A.5961s0010 SapurV1A.6102s0010 SapurV1A.6276s0030 SapurV1A.6466s0010 SapurV1A.6841s0010 SapurV1A.8200s0010

Regulon: SapurV1A.0102s0470 targets
